EMBL GEMs Albidovulum xiamenense CGMCC 1 10789: Cell Envelope Biosynthesis
Organism: Albidovulum xiamenense CGMCC 1 10789
93 reactions and 39 genes.
The model file names no subsystems; reactions are grouped by the subsystem or pathway that their identifiers have in BiGG, VMH, KEGG or MetaCyc, so a group may be only a fragment of its pathway.

reaction | equation | compartment | EC | gene rule | PMID
3OAR40: 3-oxoacyl-[acyl-carrier-protein] reductase (n-C4:0) | Acetoacetyl-ACP + H+ + NADPH <=> (3R)-3-Hydroxyacyl-[acyl-carrier protein] + NADP+ | cytosol | 1.1.1.100 | WP_092498648.1 or WP_092499026.1 or WP_092500407.1 or WP_092500635.1 | -
3HAD40: 3-hydroxyacyl-[acyl-carrier-protein] dehydratase (n-C4:0) | (3R)-3-Hydroxyacyl-[acyl-carrier protein] => But-2-enoyl-[acyl-carrier protein] + H2O | cytosol | 4.2.1.58 | WP_092499633.1 or WP_092501000.1 | -
EAR40x: Enoyl-[acyl-carrier-protein] reductase (NADH) (n-C4:0) | But-2-enoyl-[acyl-carrier protein] + H+ + NADH => Butyryl-ACP (n-C4:0ACP) + NAD+ | cytosol | 2.3.1.- | WP_092499082.1 | -
3OAS60: 3-oxoacyl-[acyl-carrier-protein] synthase (n-C6:0) | Butyryl-ACP (n-C4:0ACP) + H+ + Malonyl-[acyl-carrier protein] => 3-Oxohexanoyl-[acyl-carrier protein] + Acyl carrier protein + CO2 | cytosol | 2.3.1.86 | WP_092498652.1 or WP_092499248.1 or WP_092499631.1 or WP_092501029.1 | -
3OAR60: 3-oxoacyl-[acyl-carrier-protein] reductase (n-C6:0) | 3-Oxohexanoyl-[acyl-carrier protein] + H+ + NADPH <=> (R)-3-Hydroxyhexanoyl-[acyl-carrier protein] + NADP+ | cytosol | 2.3.1.86 | WP_092498648.1 or WP_092499026.1 or WP_092500407.1 or WP_092500635.1 | -
3HAD60: 3-hydroxyacyl-[acyl-carrier-protein] dehydratase (n-C6:0) | (R)-3-Hydroxyhexanoyl-[acyl-carrier protein] => H2O + Trans-Hex-2-enoyl-[acyl-carrier protein] | cytosol | 4.2.1.59 | WP_092499633.1 or WP_092501000.1 | -
EAR60x: Enoyl-[acyl-carrier-protein] reductase (NADH) (n-C6:0) | H+ + NADH + Trans-Hex-2-enoyl-[acyl-carrier protein] => Hexanoyl-ACP (n-C6:0ACP) + NAD+ | cytosol | 2.3.1.- | WP_092499082.1 | -
3OAS80: 3-oxoacyl-[acyl-carrier-protein] synthase (n-C8:0) | H+ + Hexanoyl-ACP (n-C6:0ACP) + Malonyl-[acyl-carrier protein] => 3-Oxooctanoyl-[acyl-carrier protein] + Acyl carrier protein + CO2 | cytosol | 2.3.1.86 | WP_092498652.1 or WP_092499248.1 or WP_092499631.1 or WP_092501029.1 | -
3OAR80: 3-oxoacyl-[acyl-carrier-protein] reductase (n-C8:0) | 3-Oxooctanoyl-[acyl-carrier protein] + H+ + NADPH <=> (R)-3-Hydroxyoctanoyl-[acyl-carrier protein] + NADP+ | cytosol | 2.3.1.86 | WP_092498648.1 or WP_092499026.1 or WP_092500407.1 or WP_092500635.1 | -
3HAD80: 3-hydroxyacyl-[acyl-carrier-protein] dehydratase (n-C8:0) | (R)-3-Hydroxyoctanoyl-[acyl-carrier protein] => H2O + Trans-Oct-2-enoyl-[acyl-carrier protein] | cytosol | 4.2.1.59 | WP_092499633.1 or WP_092501000.1 | -
EAR80x: Enoyl-[acyl-carrier-protein] reductase (NADH) (n-C8:0) | H+ + NADH + Trans-Oct-2-enoyl-[acyl-carrier protein] => NAD+ + Octanoyl-ACP (n-C8:0ACP) | cytosol | 2.3.1.- | WP_092499082.1 | -
3OAS100: 3-oxoacyl-[acyl-carrier-protein] synthase (n-C10:0) | H+ + Malonyl-[acyl-carrier protein] + Octanoyl-ACP (n-C8:0ACP) => 3-Oxodecanoyl-[acyl-carrier protein] + Acyl carrier protein + CO2 | cytosol | 2.3.1.86 | WP_092498652.1 or WP_092499248.1 or WP_092499631.1 or WP_092501029.1 | -
3OAR100: 3-oxoacyl-[acyl-carrier-protein] reductase (n-C10:0) | 3-Oxodecanoyl-[acyl-carrier protein] + H+ + NADPH <=> (R)-3-Hydroxydecanoyl-[acyl-carrier protein] + NADP+ | cytosol | 2.3.1.86 | WP_092498648.1 or WP_092499026.1 or WP_092500407.1 or WP_092500635.1 | -
3HAD100: 3-hydroxyacyl-[acyl-carrier-protein] dehydratase (n-C10:0) | (R)-3-Hydroxydecanoyl-[acyl-carrier protein] => H2O + Trans-Dec-2-enoyl-[acyl-carrier protein] | cytosol | 4.2.1.59 | WP_092499633.1 or WP_092501000.1 | -
EAR100x: Enoyl-[acyl-carrier-protein] reductase (NADH) (n-C10:0) | H+ + NADH + Trans-Dec-2-enoyl-[acyl-carrier protein] => Decanoyl-ACP (n-C10:0ACP) + NAD+ | cytosol | 2.3.1.- | WP_092499082.1 | -
3OAS120: 3-oxoacyl-[acyl-carrier-protein] synthase (n-C12:0) | Decanoyl-ACP (n-C10:0ACP) + H+ + Malonyl-[acyl-carrier protein] => 3-Oxododecanoyl-[acyl-carrier protein] + Acyl carrier protein + CO2 | cytosol | 2.3.1.86 | WP_092498652.1 or WP_092499248.1 or WP_092499631.1 or WP_092501029.1 | -
3OAR120: 3-oxoacyl-[acyl-carrier-protein] reductase (n-C12:0) | 3-Oxododecanoyl-[acyl-carrier protein] + H+ + NADPH <=> (R)-3-Hydroxydodecanoyl-[acyl-carrier protein] + NADP+ | cytosol | 2.3.1.86 | WP_092498648.1 or WP_092499026.1 or WP_092500407.1 or WP_092500635.1 | -
3HAD120: 3-hydroxyacyl-[acyl-carrier-protein] dehydratase (n-C12:0) | (R)-3-Hydroxydodecanoyl-[acyl-carrier protein] => H2O + Trans-Dodec-2-enoyl-[acyl-carrier protein] | cytosol | 4.2.1.59 | WP_092499633.1 or WP_092501000.1 | -
EAR120x: Enoyl-[acyl-carrier-protein] reductase (NADH) (n-C12:0) | H+ + NADH + Trans-Dodec-2-enoyl-[acyl-carrier protein] => Dodecanoyl-ACP (n-C12:0ACP) + NAD+ | cytosol | 2.3.1.- | WP_092499082.1 | -
3OAS140: 3-oxoacyl-[acyl-carrier-protein] synthase (n-C14:0) | Dodecanoyl-ACP (n-C12:0ACP) + H+ + Malonyl-[acyl-carrier protein] => 3-Oxotetradecanoyl-[acyl-carrier protein] + Acyl carrier protein + CO2 | cytosol | 2.3.1.86 | WP_092498652.1 or WP_092499248.1 or WP_092499631.1 or WP_092501029.1 | -
3OAR140: 3-oxoacyl-[acyl-carrier-protein] reductase (n-C14:0) | 3-Oxotetradecanoyl-[acyl-carrier protein] + H+ + NADPH <=> (R)-3-Hydroxytetradecanoyl-[acyl-carrier protein] + NADP+ | cytosol | 2.3.1.86 | WP_092498648.1 or WP_092499026.1 or WP_092500407.1 or WP_092500635.1 | -
3HAD140: 3-hydroxyacyl-[acyl-carrier-protein] dehydratase (n-C14:0) | (R)-3-Hydroxytetradecanoyl-[acyl-carrier protein] => H2O + Trans-Tetradec-2-enoyl-[acyl-carrier protein] | cytosol | 4.2.1.59 | WP_092499633.1 or WP_092501000.1 | -
EAR140x: Enoyl-[acyl-carrier-protein] reductase (NADH) (n-C14:0) | H+ + NADH + Trans-Tetradec-2-enoyl-[acyl-carrier protein] => Myristoyl-ACP (n-C14:0ACP) + NAD+ | cytosol | 2.3.1.- | WP_092499082.1 | -
3OAS160: 3-oxoacyl-[acyl-carrier-protein] synthase (n-C16:0) | H+ + Malonyl-[acyl-carrier protein] + Myristoyl-ACP (n-C14:0ACP) => 3-Oxohexadecanoyl-[acyl-carrier protein] + Acyl carrier protein + CO2 | cytosol | 2.3.1.86 | WP_092498652.1 or WP_092499248.1 or WP_092499631.1 or WP_092501029.1 | -
3OAR160: 3-oxoacyl-[acyl-carrier-protein] reductase (n-C16:0) | 3-Oxohexadecanoyl-[acyl-carrier protein] + H+ + NADPH <=> R-3-hydroxypalmitoyl-[acyl-carrier protein] + NADP+ | cytosol | 2.3.1.86 | WP_092498648.1 or WP_092499026.1 or WP_092500407.1 or WP_092500635.1 | -
3HAD160: 3-hydroxyacyl-[acyl-carrier-protein] dehydratase (n-C16:0) | R-3-hydroxypalmitoyl-[acyl-carrier protein] => H2O + Trans-Hexadec-2-enoyl-[acyl-carrier protein] | cytosol | 4.2.1.59 | WP_092499633.1 or WP_092501000.1 | -
EAR160x: Enoyl-[acyl-carrier-protein] reductase (NADH) (n-C16:0) | H+ + NADH + Trans-Hexadec-2-enoyl-[acyl-carrier protein] => NAD+ + Palmitoyl-ACP (n-C16:0ACP) | cytosol | 1.3.1.9 | WP_092499082.1 | -
3OAS180: 3-oxoacyl-[acyl-carrier-protein] synthase (n-C18:0) | H+ + Malonyl-[acyl-carrier protein] + Palmitoyl-ACP (n-C16:0ACP) => 3-Oxooctadecanoyl-[acyl-carrier protein] + Acyl carrier protein + CO2 | cytosol | 2.3.1.41 | WP_092498652.1 or WP_092499248.1 or WP_092499631.1 or WP_092501029.1 | -
3OAR180: 3-oxoacyl-[acyl-carrier-protein] reductase (n-C18:0) | 3-Oxooctadecanoyl-[acyl-carrier protein] + H+ + NADPH <=> (R)-3-Hydroxyoctadecanoyl-[acyl-carrier protein] + NADP+ | cytosol | 1.1.1.100 | WP_092498648.1 or WP_092499026.1 or WP_092500407.1 or WP_092500635.1 | -
3HAD180: 3-hydroxyacyl-[acyl-carrier-protein] dehydratase (n-C18:0) | (R)-3-Hydroxyoctadecanoyl-[acyl-carrier protein] => H2O + Trans-octadec-2-enoyl-[acyl-carrier protein] | cytosol | 4.2.1.61 | WP_092499633.1 or WP_092501000.1 | -
EAR180x: Enoyl-[acyl-carrier-protein] reductase (NADH) (n-C18:0) | H+ + NADH + Trans-octadec-2-enoyl-[acyl-carrier protein] => NAD+ + Octadecanoyl-ACP (n-C18:0ACP) | cytosol | 1.3.1.9 | WP_092499082.1 | -
EAR180y: Enoyl-[acyl-carrier-protein] reductase (NADPH) (n-C18:0) | H+ + NADPH + Trans-octadec-2-enoyl-[acyl-carrier protein] => NADP+ + Octadecanoyl-ACP (n-C18:0ACP) | cytosol | 1.3.1.10 | WP_092499082.1 or WP_092499629.1 | -
AACPS6: Acyl-[acyl-carrier-protein] synthetase  (n-C18:0) | Acyl carrier protein + ATP + Octadecanoate (n-C18:0) => AMP + Octadecanoyl-ACP (n-C18:0ACP) + Diphosphate | cytosol | 6.2.1.20 | - | -
AACPS7: Acyl-[acyl-carrier-protein] synthetase  (n-C12:0) | Acyl carrier protein + ATP + Dodecanoate (n-C12:0) => AMP + Dodecanoyl-ACP (n-C12:0ACP) + Diphosphate | cytosol | 6.2.1. | - | -
EAR160y: Enoyl-[acyl-carrier-protein] reductase (NADPH) (n-C16:0) | H+ + NADPH + Trans-Hexadec-2-enoyl-[acyl-carrier protein] => NADP+ + Palmitoyl-ACP (n-C16:0ACP) | cytosol | 1.3.1.10 | WP_092499082.1 or WP_092499629.1 | -
EAR140y: Enoyl-[acyl-carrier-protein] reductase (NADPH) (n-C14:0) | H+ + NADPH + Trans-Tetradec-2-enoyl-[acyl-carrier protein] => Myristoyl-ACP (n-C14:0ACP) + NADP+ | cytosol | 2.3.1.86 | WP_092499082.1 or WP_092499629.1 | -
EAR120y: Enoyl-[acyl-carrier-protein] reductase (NADPH) (n-C12:0) | H+ + NADPH + Trans-Dodec-2-enoyl-[acyl-carrier protein] => Dodecanoyl-ACP (n-C12:0ACP) + NADP+ | cytosol | 2.3.1.86 | WP_092499082.1 or WP_092499629.1 | -
EAR100y: Enoyl-[acyl-carrier-protein] reductase (NADPH) (n-C10:0) | H+ + NADPH + Trans-Dec-2-enoyl-[acyl-carrier protein] => Decanoyl-ACP (n-C10:0ACP) + NADP+ | cytosol | 2.3.1.86 | WP_092499082.1 or WP_092499629.1 | -
T2DECAI: Trans-2-decenoyl-ACP isomerase | Trans-Dec-2-enoyl-[acyl-carrier protein] <=> Cis-dec-3-enoyl-[acyl-carrier protein] (n-C10:1) | cytosol | - | WP_092499633.1 or WP_092501000.1 | -
3OAS121: 3-oxoacyl-[acyl-carrier-protein] synthase (n-C12:1) | Cis-dec-3-enoyl-[acyl-carrier protein] (n-C10:1) + H+ + Malonyl-[acyl-carrier protein] => 3-oxo-cis-dodec-5-enoyl-[acyl-carrier protein] + Acyl carrier protein + CO2 | cytosol | 2.3.1.41 | WP_092498652.1 or WP_092499248.1 or WP_092499631.1 or WP_092501029.1 | -
3OAR121: 3-oxoacyl-[acyl-carrier-protein] reductase (n-C12:1) | 3-oxo-cis-dodec-5-enoyl-[acyl-carrier protein] + H+ + NADPH => (R)-3-hydroxy-cis-dodec-5-enoyl-[acyl-carrier protein] + NADP+ | cytosol | 1.1.1.100 | WP_092498648.1 or WP_092499026.1 or WP_092500407.1 or WP_092500635.1 | -
3HAD121: 3-hydroxyacyl-[acyl-carrier-protein] dehydratase (n-C12:1) | (R)-3-hydroxy-cis-dodec-5-enoyl-[acyl-carrier protein] => H2O + Trans-3-cis-5-dodecenoyl-[acyl-carrier protein] | cytosol | 4.2.1.61 | WP_092499633.1 or WP_092501000.1 | -
EAR121x: Enoyl-[acyl-carrier-protein] reductase (NADH) (n-C12:1) | H+ + NADH + Trans-3-cis-5-dodecenoyl-[acyl-carrier protein] => Cis-dodec-5-enoyl-[acyl-carrier protein] (n-C12:1) + NAD+ | cytosol | 1.3.1.9 | WP_092499082.1 | -
3OAS141: 3-oxoacyl-[acyl-carrier-protein] synthase (n-C14:1) | Cis-dodec-5-enoyl-[acyl-carrier protein] (n-C12:1) + H+ + Malonyl-[acyl-carrier protein] => 3-oxo-cis-myristol-7-eoyl-[acyl-carrier protein] + Acyl carrier protein + CO2 | cytosol | 2.3.1.41 | WP_092498652.1 or WP_092499248.1 or WP_092499631.1 or WP_092501029.1 | -
3OAR141: 3-oxoacyl-[acyl-carrier-protein] reductase (n-C14:1) | 3-oxo-cis-myristol-7-eoyl-[acyl-carrier protein] + H+ + NADPH => (R)-3-hydroxy-cis-myristol-7-eoyl-[acyl-carrier protein] + NADP+ | cytosol | 1.1.1.100 | WP_092498648.1 or WP_092499026.1 or WP_092500407.1 or WP_092500635.1 | -
3HAD141: 3-hydroxyacyl-[acyl-carrier-protein] dehydratase (n-C14:1) | (R)-3-hydroxy-cis-myristol-7-eoyl-[acyl-carrier protein] => H2O + Trans-3-cis-7-myristoleoyl-[acyl-carrier protein] | cytosol | 4.2.1.61 | WP_092499633.1 or WP_092501000.1 | -
EAR141x: Enoyl-[acyl-carrier-protein] reductase (NADH) (n-C14:1) | H+ + NADH + Trans-3-cis-7-myristoleoyl-[acyl-carrier protein] => NAD+ + Cis-tetradec-7-enoyl-[acyl-carrier protein] (n-C14:1) | cytosol | 1.3.1.9 | WP_092499082.1 | -
3OAS161: 3-oxoacyl-[acyl-carrier-protein] synthase (n-C16:1) | H+ + Malonyl-[acyl-carrier protein] + Cis-tetradec-7-enoyl-[acyl-carrier protein] (n-C14:1) => 3-oxo-cis-palm-9-eoyl-[acyl-carrier protein] + Acyl carrier protein + CO2 | cytosol | 2.3.1.41 | WP_092498652.1 or WP_092499248.1 or WP_092499631.1 or WP_092501029.1 | -
3OAR161: 3-oxoacyl-[acyl-carrier-protein] reductase (n-C16:1) | 3-oxo-cis-palm-9-eoyl-[acyl-carrier protein] + H+ + NADPH => (R)-3-hydroxy-cis-palm-9-eoyl-[acyl-carrier protein] + NADP+ | cytosol | 1.1.1.100 | WP_092498648.1 or WP_092499026.1 or WP_092500407.1 or WP_092500635.1 | -
3HAD161: 3-hydroxyacyl-[acyl-carrier-protein] dehydratase (n-C16:1) | (R)-3-hydroxy-cis-palm-9-eoyl-[acyl-carrier protein] => H2O + Trans-3-cis-9-palmitoleoyl-[acyl-carrier protein] | cytosol | 4.2.1.61 | WP_092499633.1 or WP_092501000.1 | -
EAR161x: Enoyl-[acyl-carrier-protein] reductase (NADH) (n-C16:1) | H+ + NADH + Trans-3-cis-9-palmitoleoyl-[acyl-carrier protein] => Cis-hexadec-9-enoyl-[acyl-carrier protein] (n-C16:1) + NAD+ | cytosol | 1.3.1.9 | WP_092499082.1 | -
3OAS181: 3-oxoacyl-[acyl-carrier-protein] synthase (n-C18:1) | H+ + Cis-hexadec-9-enoyl-[acyl-carrier protein] (n-C16:1) + Malonyl-[acyl-carrier protein] => 3-oxo-cis-vacc-11-enoyl-[acyl-carrier protein] + Acyl carrier protein + CO2 | cytosol | 2.3.1.179 | WP_092498652.1 or WP_092499248.1 or WP_092499631.1 or WP_092501029.1 | -
3OAR181: 3-oxoacyl-[acyl-carrier-protein] reductase (n-C18:1) | 3-oxo-cis-vacc-11-enoyl-[acyl-carrier protein] + H+ + NADPH => (R)-3-hydroxy-cis-vacc-11-enoyl-[acyl-carrier protein] + NADP+ | cytosol | 1.1.1.100 | WP_092498648.1 or WP_092499026.1 or WP_092500407.1 or WP_092500635.1 | -
3HAD181: 3-hydroxyacyl-[acyl-carrier-protein] dehydratase (n-C18:1) | (R)-3-hydroxy-cis-vacc-11-enoyl-[acyl-carrier protein] => H2O + Trans-3-cis-11-vacceoyl-[acyl-carrier protein] | cytosol | 4.2.1.61 | WP_092499633.1 or WP_092501000.1 | -
EAR181x: Enoyl-[acyl-carrier-protein] reductase (NADH) (n-C18:1) | H+ + NADH + Trans-3-cis-11-vacceoyl-[acyl-carrier protein] => NAD+ + Cis-octadec-11-enoyl-[acyl-carrier protein] (n-C18:1) | cytosol | 1.3.1.9 | WP_092499082.1 | -
EAR181y: Enoyl-[acyl-carrier-protein] reductase (NADPH) (n-C18:1) | H+ + NADPH + Trans-3-cis-11-vacceoyl-[acyl-carrier protein] => NADP+ + Cis-octadec-11-enoyl-[acyl-carrier protein] (n-C18:1) | cytosol | 1.3.1.10 | WP_092499082.1 or WP_092499629.1 | -
EAR161y: Enoyl-[acyl-carrier-protein] reductase (NADPH) (n-C16:1) | H+ + NADPH + Trans-3-cis-9-palmitoleoyl-[acyl-carrier protein] => Cis-hexadec-9-enoyl-[acyl-carrier protein] (n-C16:1) + NADP+ | cytosol | 1.3.1.10 | WP_092499082.1 or WP_092499629.1 | -
EAR141y: Enoyl-[acyl-carrier-protein] reductase (NADPH) (n-C14:1) | H+ + NADPH + Trans-3-cis-7-myristoleoyl-[acyl-carrier protein] => NADP+ + Cis-tetradec-7-enoyl-[acyl-carrier protein] (n-C14:1) | cytosol | 1.3.1.10 | WP_092499082.1 or WP_092499629.1 | -
EAR121y: Enoyl-[acyl-carrier-protein] reductase (NADPH) (n-C12:1) | H+ + NADPH + Trans-3-cis-5-dodecenoyl-[acyl-carrier protein] => Cis-dodec-5-enoyl-[acyl-carrier protein] (n-C12:1) + NADP+ | cytosol | 1.3.1.10 | WP_092499082.1 or WP_092499629.1 | -
EAR80y: Enoyl-[acyl-carrier-protein] reductase (NADPH) (n-C8:0) | H+ + NADPH + Trans-Oct-2-enoyl-[acyl-carrier protein] => NADP+ + Octanoyl-ACP (n-C8:0ACP) | cytosol | 2.3.1.86 | WP_092499082.1 or WP_092499629.1 | -
EAR60y: Enoyl-[acyl-carrier-protein] reductase (NADPH) (n-C6:0) | H+ + NADPH + Trans-Hex-2-enoyl-[acyl-carrier protein] => Hexanoyl-ACP (n-C6:0ACP) + NADP+ | cytosol | 2.3.1.86 | WP_092499082.1 or WP_092499629.1 | -
EAR40y: Enoyl-[acyl-carrier-protein] reductase (NADPH) (n-C4:0) | But-2-enoyl-[acyl-carrier protein] + H+ + NADPH => Butyryl-ACP (n-C4:0ACP) + NADP+ | cytosol | 2.3.1.86 | WP_092499082.1 or WP_092499629.1 | -
ALAALAr: D-alanine-D-alanine ligase (reversible) | 2 D-Alanine + ATP <=> ADP + D-Alanyl-D-alanine + H+ + Phosphate | cytosol | 6.3.2.4 | WP_092499764.1 | -
UGMDDS: UDP-N-acetylmuramoyl-L-alanyl-D-glutamyl-meso-2,6-diaminopimeloyl-D-alanyl-D-alanine synthetase | D-Alanyl-D-alanine + ATP + UDP-N-acetylmuramoyl-L-alanyl-D-gamma-glutamyl-meso-2,6-diaminopimelate => ADP + H+ + Phosphate + UDP-N-acetylmuramoyl-L-alanyl-D-glutamyl-meso-2,6-diaminopimeloyl-D-alanyl-D-alanine | cytosol | 6.3.2.10 | WP_092499490.1 | -
PAPPT3: Phospho-N-acetylmuramoyl-pentapeptide-transferase (meso-2,6-diaminopimelate) | Undecaprenyl phosphate + UDP-N-acetylmuramoyl-L-alanyl-D-glutamyl-meso-2,6-diaminopimeloyl-D-alanyl-D-alanine => Undecaprenyl-diphospho-N-acetylmuramoyl-L-alanyl-D-glutamyl-meso-2,6-diaminopimeloyl-D-alanyl-D-alanine + UMP | cytosol | 2.7.8.13 | WP_092499177.1 | -
UAGPT3: UDP-N-acetylglucosamine-N-acetylmuramyl-(pentapeptide)pyrophosphoryl-undecaprenol N-acetylglucosamine transferase | UDP-N-acetyl-D-glucosamine + Undecaprenyl-diphospho-N-acetylmuramoyl-L-alanyl-D-glutamyl-meso-2,6-diaminopimeloyl-D-alanyl-D-alanine => H+ + Undecaprenyl-diphospho-N-acetylmuramoyl-(N-acetylglucosamine)-L-ala-D-glu-meso-2,6-diaminopimeloyl-D-ala-D-ala + UDP | cytosol | 2.4.1.227 | WP_092499190.1 | -
FACOAL100t2pp: Fatty-acid-CoA ligase (decanoate transport via vectoral Co-A coupling) | ATP [cytosol] + CoA [cytosol] + Decanoate (n-C10:0) [periplasm] + H+ [periplasm] => AMP [cytosol] + Decanoyl-CoA (n-C10:0CoA) [cytosol] + H+ [cytosol] + Diphosphate [cytosol] | several | - | WP_092497534.1 or WP_092498364.1 or WP_092498750.1 or WP_092500699.1 | -
FACOAL120t2pp: Fatty-acid-CoA ligase (dodecanoate transport via vectoral Co-A coupling) | ATP [cytosol] + CoA [cytosol] + Dodecanoate (n-C12:0) [periplasm] + H+ [periplasm] => AMP [cytosol] + Dodecanoyl-CoA (n-C12:0CoA) [cytosol] + H+ [cytosol] + Diphosphate [cytosol] | several | - | WP_092497534.1 or WP_092498364.1 or WP_092498750.1 or WP_092500699.1 | -
FACOAL140t2pp: Fatty-acid-CoA ligase (tetradecanoate transport via vectoral Co-A coupling) | ATP [cytosol] + CoA [cytosol] + H+ [periplasm] + Tetradecanoate (n-C14:0) [periplasm] => AMP [cytosol] + H+ [cytosol] + Diphosphate [cytosol] + Tetradecanoyl-CoA (n-C14:0CoA) [cytosol] | several | - | WP_092497534.1 or WP_092498364.1 or WP_092498750.1 or WP_092500699.1 | -
FACOAL141t2pp: Fatty-acid-CoA ligase (tetradecenoate transport via vectoral Co-A coupling) | ATP [cytosol] + CoA [cytosol] + H+ [periplasm] + Tetradecenoate (n-C14:1) [periplasm] => AMP [cytosol] + H+ [cytosol] + Diphosphate [cytosol] + Tetradecenoyl-CoA (n-C14:1CoA) [cytosol] | several | - | WP_092497534.1 or WP_092498750.1 | -
FACOAL160t2pp: Fatty-acid-CoA ligase (hexadecanoate transport via vectoral Co-A coupling) | ATP [cytosol] + CoA [cytosol] + H+ [periplasm] + Hexadecanoate (n-C16:0) [periplasm] => AMP [cytosol] + H+ [cytosol] + Palmitoyl-CoA (n-C16:0CoA) [cytosol] + Diphosphate [cytosol] | several | - | WP_092497534.1 or WP_092498364.1 or WP_092498750.1 or WP_092500699.1 | -
FACOAL161t2pp: Fatty-acid-CoA ligase (hexadecenoate transport via vectoral Co-A coupling) | ATP [cytosol] + CoA [cytosol] + H+ [periplasm] + Hexadecenoate (n-C16:1) [periplasm] => AMP [cytosol] + H+ [cytosol] + Hexadecenoyl-CoA (n-C16:1CoA) [cytosol] + Diphosphate [cytosol] | several | - | WP_092497534.1 or WP_092498750.1 | -
FACOAL180t2pp: Fatty-acid-CoA ligase (octadecanoate transport via vectoral Co-A coupling) | ATP [cytosol] + CoA [cytosol] + H+ [periplasm] + Octadecanoate (n-C18:0) [periplasm] => AMP [cytosol] + H+ [cytosol] + Diphosphate [cytosol] + Stearoyl-CoA (n-C18:0CoA) [cytosol] | several | - | WP_092497534.1 or WP_092498750.1 | -
FACOAL181t2pp: Fatty-acid-CoA ligase (octadecenoate transport via vectoral Co-A coupling) | ATP [cytosol] + CoA [cytosol] + H+ [periplasm] + Octadecenoate (n-C18:1) [periplasm] => AMP [cytosol] + H+ [cytosol] + Octadecenoyl-CoA (n-C18:1CoA) [cytosol] + Diphosphate [cytosol] | several | - | WP_092497534.1 or WP_092498750.1 | -
FACOAL60t2pp: Fatty-acid-CoA ligase (hexanoate transport via vectoral Co-A coupling) | ATP [cytosol] + CoA [cytosol] + H+ [periplasm] + Hexanoate (n-C6:0) [periplasm] => AMP [cytosol] + H+ [cytosol] + Hexanoyl-CoA (n-C6:0CoA) [cytosol] + Diphosphate [cytosol] | several | - | WP_092497534.1 or WP_092498364.1 or WP_092498750.1 or WP_092500699.1 | -
FACOAL80t2pp: Fatty-acid-CoA ligase (octanoate transport via vectoral Co-A coupling) | ATP [cytosol] + CoA [cytosol] + H+ [periplasm] + Octanoate (n-C8:0) [periplasm] => AMP [cytosol] + H+ [cytosol] + Octanoyl-CoA (n-C8:0CoA) [cytosol] + Diphosphate [cytosol] | several | - | WP_092497534.1 or WP_092498364.1 or WP_092498750.1 or WP_092500699.1 | -
G1PACT: Glucosamine-1-phosphate N-acetyltransferase | Acetyl-CoA + D-Glucosamine 1-phosphate => N-Acetyl-D-glucosamine 1-phosphate + CoA + H+ | cytosol | 2.3.1.157 | WP_092500701.1 | -
UAGDP: UDP-N-acetylglucosamine diphosphorylase | N-Acetyl-D-glucosamine 1-phosphate + H+ + UTP => Diphosphate + UDP-N-acetyl-D-glucosamine | cytosol | 2.7.7.23 | WP_092500701.1 | -
UAGCVT: UDP-N-acetylglucosamine 1-carboxyvinyltransferase | Phosphoenolpyruvate + UDP-N-acetyl-D-glucosamine => Phosphate + UDP-N-acetyl-3-O-(1-carboxyvinyl)-D-glucosamine | cytosol | 2.5.1.7 | WP_092499540.1 | -
UAPGR: UDP-N-acetylenolpyruvoylglucosamine reductase | H+ + NADPH + UDP-N-acetyl-3-O-(1-carboxyvinyl)-D-glucosamine => NADP+ + UDP-N-acetylmuramate | cytosol | 1.3.1.98 | WP_092500214.1 | -
UAMAS: UDP-N-acetylmuramoyl-L-alanine synthetase | L-Alanine + ATP + UDP-N-acetylmuramate => ADP + H+ + Phosphate + UDP-N-acetylmuramoyl-L-alanine | cytosol | 6.3.2.8 | WP_092499498.1 | -
UAMAGS: UDP-N-acetylmuramoyl-L-alanyl-D-glutamate synthetase | ATP + D-Glutamate + UDP-N-acetylmuramoyl-L-alanine => ADP + H+ + Phosphate + UDP-N-acetylmuramoyl-L-alanyl-D-glutamate | cytosol | 6.3.2.9 | WP_092499179.1 | -
UAAGDS: UDP-N-acetylmuramoyl-L-alanyl-D-glutamyl-meso-2,6-diaminopimelate synthetase | Meso-2,6-Diaminoheptanedioate + ATP + UDP-N-acetylmuramoyl-L-alanyl-D-glutamate => ADP + H+ + Phosphate + UDP-N-acetylmuramoyl-L-alanyl-D-gamma-glutamyl-meso-2,6-diaminopimelate | cytosol | 6.3.2.13 | WP_092499488.1 | -
GALUi: UTP-glucose-1-phosphate uridylyltransferase (irreversible) | D-Glucose 1-phosphate + H+ + UTP => Diphosphate + UDPglucose | cytosol | 2.7.7.9 | WP_092500283.1 | -
UDPGD: UDPglucose 6-dehydrogenase | H2O + 2 NAD+ + UDPglucose => 3 H+ + 2 NADH + UDP-D-glucuronate | cytosol | 1.1.1.22 | WP_092497687.1 or WP_092501393.1 | -
GF6PTA: Glutamine-fructose-6-phosphate transaminase | D-Fructose 6-phosphate + L-Glutamine => D-Glucosamine 6-phosphate + L-Glutamate | cytosol | 2.6.1.16 | WP_092500700.1 or WP_092501297.1 or WP_092501353.1 | -
PGAMT: Phosphoglucosamine mutase | D-Glucosamine 1-phosphate <=> D-Glucosamine 6-phosphate | cytosol | 5.4.2.10 | WP_092500042.1 | -
GLUR: Glutamate racemase | D-Glutamate <=> L-Glutamate | cytosol | 5.1.1.3 | WP_092499947.1 | -
MI1PP: Myo-inositol 1-phosphatase | H2O + 1D-myo-Inositol 1-phosphate => Myo-Inositol + Phosphate | cytosol | 3.1.3.25 | WP_092497811.1 or WP_092499617.1 or WP_092499875.1 | -
UDCPDP: Undecaprenyl-diphosphatase | H2O + Undecaprenyl diphosphate => H+ + Phosphate + Undecaprenyl phosphate | cytosol | - | WP_092497920.1 | -
UDCPDPex: Undecaprenyl-diphosphatase (periplasm) | H2O + Undecaprenyl diphosphate => H+ + Phosphate + Undecaprenyl phosphate | extracellular space | - | WP_092497920.1 | -
GDPMNP: GDP-mannose phyrophosphatase | GDP-D-mannose + H2O => GMP + 2 H+ + D-Mannose 1-phosphate | cytosol | 3.6.1.21 | - | -
MAN1PT2: Mannose-1-phosphate guanylyltransferase (GDP) | GDP + H+ + D-Mannose 1-phosphate => GDP-D-mannose + Phosphate | cytosol | 2.7.7.22 | WP_092498970.1 | -